A KEGG organism pathway
Organism: Paracrocinitomix mangrovi (Prokaryotes > Bacteria > Bacteroidota > Paracrocinitomix)
Projected from a reference pathway through KEGG orthologs, so not all of it need apply to this organism.

## Interactions and regulation (reference wiring, genes placed by orthology)
  K6119_06355 [MMAB] activates Cob(II)alamin by binding.
  Cobamide coenzyme activates scpA/K6119_18245 [MUT].
  Cobamide coenzyme binds meaB.
  meaB binds scpA/K6119_18245 [MUT].

## Genes
  K6119_06355: cob(I)yrinic acid a,c-diamide adenosyltransferase [K00798; EC 2.5.1.17]
  meaB (K6119_05230): methylmalonyl Co-A mutase-associated GTPase MeaB [K07588; EC 3.6.5.-]
  scpA (K6119_18240): methylmalonyl-CoA mutase [K01847; EC 5.4.99.2]
  K6119_18245: methylmalonyl-CoA mutase family protein [K01847; EC 5.4.99.2]
  metH (K6119_07585): methionine synthase [K00548; EC 2.1.1.13]

The pathway described above: Cobalamin transport and metabolism - Paracrocinitomix mangrovi
KEGG pathway crm04980
Class: Organismal Systems > Digestive system
